L-phenylalanine biosynthesis in Aeromonas simiae

Class: Amino-acid biosynthesis. Proteins placed by automatic annotation (unreviewed entries).

Sub-pathway: phenylpyruvate from prephenate
Step 1 of 1: prephenate dehydratase (EC 4.2.1.51); chorismate mutase (EC 5.4.99.5). Genes: FE240_12700 (A0A5J6WYX8)
  prephenate + H(+) = 3-phenylpyruvate + CO2 + H2O [RHEA:21648]
  chorismate = prephenate [RHEA:13897]
